A KEGG organism pathway
Organism: Nilaparvata lugens (brown planthopper) (Eukaryotes > Animals > Insects > other Insecta)
The steps and any description are KEGG's general ones. This genome's genes are matched to them by orthology.

Reactions
* GM1 => GM2. GM1 + H2O <=> GM2 + D-Galactose (R06010, EC 3.2.1.23). Catalysed by beta-galactosidase: 111045511.
* GM2 => GM3. GM2 + H2O <=> GM3 + N-Acetyl-D-galactosamine (R06004, EC 3.2.1.52). Catalysed by hexosaminidase: 111043556, Hexo1 (111043558), 111044643, 111057146.

Other genes on the map
* 111059882: LOW QUALITY PROTEIN: acetyl-coenzyme A transporter 1 [K03372; EC 2.3.1.-]

Name of this pathway: Glycosphingolipid biosynthesis - ganglio series - Nilaparvata lugens (brown planthopper)
KEGG pathway nlu00604
Class: Metabolism > Glycan biosynthesis and metabolism
